Organism: Miscanthus lutarioriparius. Proteins placed by automatic annotation (unreviewed entries).

Other members. Genes: NCGR_LOCUS4911 (A0A811MNU8), NCGR_LOCUS8492 (A0A811MYR8), NCGR_LOCUS10484 (A0A811N5Y3), NCGR_LOCUS26002 (A0A811P7I3)

Pathway: protein neddylation (protein modification) in Miscanthus lutarioriparius.
